Organism: Mucilaginibacter gilvus. Proteins placed by automatic annotation (unreviewed entries).

Sub-pathway: D-glycero-alpha-D-manno-heptose 7-phosphate and D-glycero-beta-D-manno-heptose 7-phosphate from sedoheptulose 7-phosphate
Step 1 of 1: D-sedoheptulose-7-phosphate isomerase (EC 5.3.1.28). Genes: gmhA (EPL05_15745, A0A3S4Y999)
  2 D-sedoheptulose 7-phosphate = D-glycero-alpha-D-manno-heptose 7-phosphate + D-glycero-beta-D-manno-heptose 7-phosphate [RHEA:27489]

Pathway: D-glycero-D-manno-heptose 7-phosphate biosynthesis (carbohydrate biosynthesis) in Mucilaginibacter gilvus.
